DUMP biosynthesis in Alysiella filiformis DSM 16848

Class: Pyrimidine metabolism. Proteins placed by automatic annotation (unreviewed entries).

Sub-pathway: dUMP from dCTP (dUTP route)
Step 1 of 2: dCTP deaminase (EC 3.5.4.13). Genes: dcd (SAMN02746062_01751, A0A286EF94)
  dCTP + H2O + H(+) = dUTP + NH4(+) [RHEA:22680]
Step 2 of 2: dUTP diphosphatase (EC 3.6.1.23). Genes: dut (SAMN02746062_01830, A0A286EFS1)
  dUTP + H2O = dUMP + diphosphate + H(+) [RHEA:10248]
